Coenzyme metabolism > chlorophyll metabolism > chlorophyll biosynthesis > Mg-protoporphyrin IX monomethylester cyclase complex > catalytic component CRD1
Spirodela polyrhiza, MapMan bin assignment (PLAZA 5.0)

Identifier: 7.13.1.3.1
Parent bin: Coenzyme metabolism > chlorophyll metabolism > chlorophyll biosynthesis > Mg-protoporphyrin IX monomethylester cyclase complex

Genes assigned to this bin (1):
- Spipo3G0020600
